# Protein kinase A

Organism: Mus musculus

## Subunits
cAMP-dependent protein kinase catalytic subunit alpha (Prkaca, UniProt Q9JID0), EC 2.7.11.11. Phosphorylates a large number of substrates in the cytoplasm and the nucleus. Regulates the abundance of compartmentalized pools of its regulatory subunits through phosphorylation of PJA2 which binds and ubiquitinates these subunits, leading to their subsequent proteolysis. Phosphorylates CDC25B, ABL1, NFKB1, CLDN3, PSMC5/RPT6, PJA2, RYR2, RORA and VASP. RORA is activated by phosphorylation. Required for glucose-mediated adipogenic differentiation increase and osteogenic differentiation inhibition from osteoblasts. Involved in the regulation of platelets in response to thrombin and collagen; maintains circulating platelets in a resting state by phosphorylating proteins in numerous platelet inhibitory pathways when in complex with NF-kappa-B (NFKB1 and NFKB2) and I-kappa-B-alpha (NFKBIA), but thrombin and collagen disrupt these complexes and free active PRKACA stimulates platelets and leads to platelet aggregation by phosphorylating VASP. Prevents the antiproliferative and anti-invasive effects of alpha-difluoromethylornithine in breast cancer cells when activated. RYR2 channel activity is potentiated by phosphorylation in presence of luminal Ca(2+), leading to reduced amplitude and increased frequency of store overload-induced Ca(2+) release (SOICR) characterized by an increased rate of Ca(2+) release and propagation velocity of spontaneous Ca(2+) waves, despite reduced wave amplitude and resting cytosolic Ca(2+). PSMC5/RPT6 activation by phosphorylation stimulates proteasome. Negatively regulates tight junctions (TJs) in ovarian cancer cells via CLDN3 phosphorylation. NFKB1 phosphorylation promotes NF-kappa-B p50-p50 DNA binding. Involved in embryonic development by down-regulating the Hedgehog (Hh) signaling pathway that determines embryo pattern formation and morphogenesis. Prevents meiosis resumption in prophase-arrested oocytes via CDC25B inactivation by phosphorylation. May also regulate rapid eye movement (REM) sleep in the pedunculopontine tegmental (PPT). Phosphorylates APOBEC3G and AICDA. Phosphorylates HSF1; this phosphorylation promotes HSF1 nuclear localization and transcriptional activity upon heat shock (By similarity). Isoform 2 phosphorylates and activates ABL1 in sperm flagellum to promote spermatozoa capacitation (By similarity).
cAMP-dependent protein kinase catalytic subunit beta (Prkacb, UniProt Q3UTH5), EC 2.7.11.11. Mediates cAMP-dependent signaling triggered by receptor binding to GPCRs. PKA activation regulates diverse cellular processes such as cell proliferation, the cell cycle, differentiation and regulation of microtubule dynamics, chromatin condensation and decondensation, nuclear envelope disassembly and reassembly, as well as regulation of intracellular transport mechanisms and ion flux (PubMed:9368018). Regulates the abundance of compartmentalized pools of its regulatory subunits through phosphorylation of PJA2 which binds and ubiquitinates these subunits, leading to their subsequent proteolysis. Phosphorylates GPKOW which regulates its ability to bind RNA (By similarity).
cAMP-dependent protein kinase type I-alpha regulatory subunit (Prkar1a, UniProt Q9JHR6). Regulatory subunit of the cAMP-dependent protein kinases involved in cAMP signaling in cells.
cAMP-dependent protein kinase type I-beta regulatory subunit (Prkar1b, UniProt P12849). Regulatory subunit of the cAMP-dependent protein kinases involved in cAMP signaling in cells.
cAMP-dependent protein kinase type II-beta regulatory subunit (Prkar2b, UniProt Q8BRZ7). Regulatory subunit of the cAMP-dependent protein kinases involved in cAMP signaling in cells. Type II regulatory chains mediate membrane association by binding to anchoring proteins, including the MAP2 kinase.
cAMP-dependent protein kinase type II-alpha regulatory subunit (Prkar2a, UniProt P12367). Regulatory subunit of the cAMP-dependent protein kinases involved in cAMP signaling in cells. Type II regulatory chains mediate membrane association by binding to anchoring proteins, including the MAP2 kinase.

## Reactions it takes part in
Protein kinase A + 4 cAMP <=> 2 Protein kinase A regulatory subunit + 2 Protein kinase A catalytic subunit